Glutamine biosynthesis in Natronosalvus vescus CGA3

Genome GCF_023973145.1 (Euryarchaeota); 5 of 6 orthologous groups present.

- GdhA, Glutamate dehydrogenase (COG0334; EC 1.4.1.2;EC 1.4.1.4): NGM68_RS04560 (WP_252700467.1, 428 aa), NGM68_RS04570 (WP_252700469.1, 418 aa), NGM68_RS16085 (WP_252699242.1, 351 aa)
- GlnA, Glutamine synthetase (COG0174; EC 6.3.1.2): NGM68_RS09490 (WP_252697846.1, 451 aa)
- GltB1, Glutamate synthase domain 1 (COG0067; EC 1.4.1.13): NGM68_RS16305 (WP_252699282.1, 1519 aa)
- GltB2, Glutamate synthase domain 2 (COG0069; EC 1.4.1.13): NGM68_RS16305 (WP_252699282.1, 1519 aa)
- GltB3, Glutamate synthase domain 3 (COG0070; EC 1.4.1.13): NGM68_RS16305 (WP_252699282.1, 1519 aa)
Not found in this genome: GltD (COG0493)
